A KEGG organism pathway
Organism: Gluconobacter oxydans H24 (Prokaryotes > Bacteria > Alphaproteobacteria > Gluconobacter)
Projected from a reference pathway through KEGG orthologs, so not all of it need apply to this organism.

## Reactions
  1-Acyl-sn-glycerol 3-phosphate => Phosphatidate. Phosphatidate + CoA <=> 1-Acyl-sn-glycerol 3-phosphate + Acyl-CoA (R02241, EC 2.3.1.51). Catalysed by 1-acyl-sn-glycerol-3-phosphate acyltransferase: B932_2113.
  Glycerol => sn-Glycerol 3-phosphate. ATP + Glycerol <=> ADP + sn-Glycerol 3-phosphate (R00847, EC 2.7.1.30). Catalysed by glycerol kinase: B932_3427.
  Acyl phosphate + sn-Glycerol 3-phosphate => 1-Acyl-sn-glycerol 3-phosphate. Acyl phosphate + sn-Glycerol 3-phosphate <=> 1-Acyl-sn-glycerol 3-phosphate + Orthophosphate (R12241, EC 2.3.1.275). Catalysed by acyl phosphate:glycerol-3-phosphate acyltransferase: B932_0859.
  Glycerone => Glycerone phosphate. ATP + Glycerone <=> ADP + Glycerone phosphate (R01011, EC 2.7.1.29). Catalysed by glycerone kinase: B932_2311.
  D-Glyceraldehyde <=> D-Glycerate. D-Glyceraldehyde + NAD+ + H2O <=> D-Glycerate + NADH + H+ (R01752, EC 1.2.1.3). Catalysed by aldehyde dehydrogenase (NAD+): B932_1839.
  D-Glycerate => 2-Phospho-D-glycerate. D-Glycerate + ATP <=> 2-Phospho-D-glycerate + ADP (R08572, EC 2.7.1.165). Catalysed by glycerate 2-kinase: B932_0662.
  Glycerol <=> D-Glyceraldehyde. Glycerol + NADP+ <=> D-Glyceraldehyde + NADPH + H+ (R01041, EC 1.1.1.2). Catalysed by alcohol dehydrogenase (NADP+): B932_2820.
  Acyl-[acyl-carrier protein] => Acyl phosphate. Acyl-[acyl-carrier protein] + Orthophosphate <=> Acyl phosphate + Acyl-carrier protein (R12240, EC 2.3.1.274). Catalysed by phosphate acyltransferase: B932_2405.

## Other genes on the map
  B932_1321: glycerol dehydrogenase large subunit [K08261; EC 1.1.99.21, 1.1.99.22]
  B932_1532: D-sorbitol dehydrogenase subunit SldA [K08261; EC 1.1.99.21, 1.1.99.22]
  B932_1320: D-sorbitol/glycerol dehydrogenase (acceptor) small subunit [K28751; EC 1.1.99.21, 1.1.99.22]
  B932_1533: D-sorbitol/glycerol dehydrogenase (acceptor) small subunit [K28751; EC 1.1.99.21, 1.1.99.22]

This pathway is Glycerolipid metabolism - Gluconobacter oxydans H24.
KEGG pathway goh00561
Class: Metabolism > Lipid metabolism
